GMP biosynthesis in Rheinheimera tangshanensis

Class: Purine metabolism. Proteins placed by automatic annotation (unreviewed entries).

Sub-pathway: GMP from XMP (L-Gln route)
Step 1 of 1: GMP synthase (glutamine-hydrolyzing) (EC 6.3.5.2). Genes: guaA (FU839_08945, A0A5C8LYH4)
  XMP + L-glutamine + ATP + H2O = GMP + L-glutamate + AMP + diphosphate + 2 H(+) [RHEA:11680]
